Organism: Zea mays
Source: MapMan bin assignment (PLAZA 5.0)

Genes assigned to this bin (10):
- LOC100275070 (Adenine phosphoribosyltransferase 2)
- LOC100282568 (uncharacterized LOC100282568)
- LOC100283282 (adenine phosphoribosyltransferase 2)
- LOC100285146 (uncharacterized LOC100285146)
- LOC542148 (adenine phosphoribosyltransferase 1)
- Zm00001eb023370
- Zm00001eb023390
- Zm00001eb217580
- Zm00001eb309120
- Zm00001eb355910

MapMan bin: Nucleotide metabolism > purines > salvage pathway > adenine phosphoribosyltransferase
Identifier: 6.1.3.1
Parent bin: Nucleotide metabolism > purines > salvage pathway
